Galactoglycerolipid metabolism in Chaetoceros neogracilis (part 1 of 3)
Subsystem of Chaetoceros_gracilis_photo (zimmermann-kogadeeva-group/Practical_Metabolic_modelling), a genome-scale metabolic model of Chaetoceros neogracilis. It holds 260 reactions and 14 genes.
The model file names no subsystems; reactions are grouped by the subsystem or pathway that their identifiers have in BiGG, VMH, KEGG or MetaCyc, so a group may be only a fragment of its pathway.

1. glycerol-3-phosphate: acyl-ACP acyltransferase (14:0) (G3PAT140_h), EC 2.3.1.15
   Glycerol 3-phosphate + Myristoyl-ACP (n-C14:0ACP) -> 1-tetradecanoyl-sn-glycerol 3-phosphate + ACP  (cytosol)

2. 1-Tetradecanoyl-sn-glycerol-3-phosphate O-acyltransferase (16:0) (ACP Substrate) (AGPATACP_MYRS_PALM_h)
   1-tetradecanoyl-sn-glycerol 3-phosphate + Palmitoyl-ACP (n-C16:0ACP) -> ACP + 1-tetradecanoyl-2-hexadecanoyl-sn-glycerol-3-phosphate  (cytosol)
   Genes: g5847_t1

3. 1-Tetradecanoyl-sn-glycerol-3-phosphate O-acyltransferase (16:1(9Z)) (ACP Substrate) (AGPATACP_MYRS_HDE_h)
   1-tetradecanoyl-sn-glycerol 3-phosphate + Cis-hexadec-9-enoyl-[acyl-carrier protein] (n-C16:1) -> ACP + 1-tetradecanoyl-2-9-hexadecenoyl-sn-glycerol-3-phosphate  (cytosol)
   Genes: g5847_t1

4. 1-9-Hexadecenoyl-sn-glycerol-3-phosphate O-acyltransferase (16:0) (ACP Substrate) (AGPATACP_HDE_PALM_h)
   1-9-Hexadecenoyl-sn-glycerol-3-phosphate + Palmitoyl-ACP (n-C16:0ACP) -> ACP + 1-9-hexadecenoyl-2-hexadecanoyl-sn-glycerol-3-phosphate  (cytosol)
   Genes: g5847_t1

5. 1-9-Hexadecenoyl-sn-glycerol-3-phosphate O-acyltransferase (16:1(9Z)) (ACP Substrate) (AGPATACP_HDE_HDE_h)
   1-9-Hexadecenoyl-sn-glycerol-3-phosphate + Cis-hexadec-9-enoyl-[acyl-carrier protein] (n-C16:1) -> ACP + 1-9-hexadecenoyl-2-9-hexadecenoyl-sn-glycerol-3-phosphate  (cytosol)
   Genes: g5847_t1

6. 1-5,8,11,14,17-Eicosapentaenoyl-sn-glycerol-3-phosphate O-acyltransferase (16:0) (ACP Substrate) (AGPATACP_EPA_PALM_h)
   1-(5Z,8Z,11Z,14Z,17Z)-Eicosapentaenoyl-sn-glycerol-3-phosphate + Palmitoyl-ACP (n-C16:0ACP) -> ACP + 1-5,8,11,14,17-eicosapentaenoyl-2-hexadecanoyl-sn-glycerol-3-phosphate  (cytosol)
   Genes: g5847_t1

7. Phosphatidate phosphatase(20:5(5Z,8Z,11Z,14Z,17Z)/16:0) chloroplast (PAPA_EPA_PALM_h)
   H2O + 1-5,8,11,14,17-eicosapentaenoyl-2-hexadecanoyl-sn-glycerol-3-phosphate -> 1,2-Diacyl-sn-glycerol(20:5(5Z,8Z,11Z,14Z,17Z)/16:0) + Phosphate  (cytosol)
   Genes: g13312_t1

8. Monogalactosyldiacylglycerol synthase(20:5(5Z,8Z,11Z,14Z,17Z)/16:0) (MGDGS_EPA_PALM_h)
   1,2-Diacyl-sn-glycerol(20:5(5Z,8Z,11Z,14Z,17Z)/16:0) + UDP-alpha-D-galactose -> H+ + 1,2-Diacyl-3-O-galactosyl-sn-glycerol(20:5(5Z,8Z,11Z,14Z,17Z)/16:0) + UDP  (cytosol)
   Genes: g2752_t1 or g6479_t2

9. Galactolipid acylhydrolase (MGDG)(20:5(5Z,8Z,11Z,14Z,17Z)/16:0) (MGDGH_EPA_PALM_h)
   1,2-Diacyl-3-O-galactosyl-sn-glycerol(20:5(5Z,8Z,11Z,14Z,17Z)/16:0) + 2 H2O -> 3-beta-D-Galactosyl-sn-glycerol + 2 H+ + Hexadecanoate (C16:0) + (5Z,8Z,11Z,14Z,17Z)-eicosapentaenoic acid  (cytosol)
   Genes: g2373_t1

10. Galactolipid galactosyltransferase(20:5(5Z,8Z,11Z,14Z,17Z)/16:1(9Z)) (GGGT_EPA_HDE_7_h)
   1,2-Diacyl-3-O-galactosyl-sn-glycerol(20:5(5Z,8Z,11Z,14Z,17Z)/16:0) + 1,2-Diacyl-3-O-galactosyl-sn-glycerol(20:5(5Z,8Z,11Z,14Z,17Z)/16:1(9Z)) -> 1,2-Diacyl-sn-glycerol(20:5(5Z,8Z,11Z,14Z,17Z)/16:0) + Digalactosyl-diacylglycerol(20:5(5Z,8Z,11Z,14Z,17Z)/16:1(9Z))  (cytosol)
   Genes: g6894_t1

11. Galactolipid acylhydrolase (DGDG)(20:5(5Z,8Z,11Z,14Z,17Z)/16:1(9Z)) (DGDGH_EPA_HDE_h)
   Digalactosyl-diacylglycerol(20:5(5Z,8Z,11Z,14Z,17Z)/16:1(9Z)) + 2 H2O -> 3-(6-O-alpha-D-galactosyl-beta-D-Galactosyl)-sn-glycerol + 2 H+ + (9Z)-hexadecenoate + (5Z,8Z,11Z,14Z,17Z)-eicosapentaenoic acid  (cytosol)
   Genes: g2373_t1

12. Glycerol-3-digalactose galactohydrolase (G3DGGH_c)
   3-(6-O-alpha-D-galactosyl-beta-D-Galactosyl)-sn-glycerol + H2O -> D-Galactose + 3-beta-D-Galactosyl-sn-glycerol  (cytosol)
   Genes: g4518_t1

13. Digalactosyl-diacylglycerol galactohydrolase (20:5(5Z,8Z,11Z,14Z,17Z)/16:1(9Z)) (DGDGGH_EPA_HDE_c)
   Digalactosyl-diacylglycerol(20:5(5Z,8Z,11Z,14Z,17Z)/16:1(9Z)) + H2O -> D-Galactose + 1,2-Diacyl-3-O-galactosyl-sn-glycerol(20:5(5Z,8Z,11Z,14Z,17Z)/16:1(9Z))  (cytosol)
   Genes: g4518_t1

14. Delta-12 desaturase (20:5(5Z,8Z,11Z,14Z,17Z)/16:2(9Z,12Z))(MGDG sn-2) (MGDGD12DS_EPA_HDDE_sn2_h)
   2 Ferredoxin (reduced) [2Fe-2S] [chloroplast] + 2 H+ [cytosol] + 1,2-Diacyl-3-O-galactosyl-sn-glycerol(20:5(5Z,8Z,11Z,14Z,17Z)/16:1(9Z)) [cytosol] + Oxygen [cytosol] -> 2 Ferredoxin (oxidized) [2Fe-2S] [chloroplast] + 2 H2O [cytosol] + 1,2-Diacyl-3-O-galactosyl-sn-glycerol(20:5(5Z,8Z,11Z,14Z,17Z)/16:2(9Z,12Z)) [cytosol]
   Genes: g1789_t1

15. Delta-6` desaturase (20:5(5Z,8Z,11Z,14Z,17Z)/16:3(6Z,9Z,12Z))(MGDG sn-2) (MGDGD6DS_EPA_HDTE_sn2_h)
   2 Ferredoxin (reduced) [2Fe-2S] [chloroplast] + 2 H+ [cytosol] + 1,2-Diacyl-3-O-galactosyl-sn-glycerol(20:5(5Z,8Z,11Z,14Z,17Z)/16:2(9Z,12Z)) [cytosol] + Oxygen [cytosol] -> 2 Ferredoxin (oxidized) [2Fe-2S] [chloroplast] + 2 H2O [cytosol] + 1,2-Diacyl-3-O-galactosyl-sn-glycerol(20:5(5Z,8Z,11Z,14Z,17Z)/16:3(6Z,9Z,12Z)) [cytosol]
   Genes: g2560_t1

16. Delta-15 desaturase (20:5(5Z,8Z,11Z,14Z,17Z)/16:4(6Z,9Z,12Z,15Z))(MGDG sn-2) (MGDGD15DS_EPA_HDTTE_sn2_h)
   2 Ferredoxin (reduced) [2Fe-2S] [chloroplast] + 2 H+ [cytosol] + 1,2-Diacyl-3-O-galactosyl-sn-glycerol(20:5(5Z,8Z,11Z,14Z,17Z)/16:3(6Z,9Z,12Z)) [cytosol] + Oxygen [cytosol] -> 2 Ferredoxin (oxidized) [2Fe-2S] [chloroplast] + 2 H2O [cytosol] + 1,2-Diacyl-3-O-galactosyl-sn-glycerol(20:5(5Z,8Z,11Z,14Z,17Z)/16:4(6Z,9Z,12Z,15Z)) [cytosol]
   Genes: g7710_t1

17. Galactolipid acylhydrolase (MGDG)(20:5(5Z,8Z,11Z,14Z,17Z)/16:4(6Z,9Z,12Z,15Z)) (MGDGH_EPA_HDTTE_h)
   2 H2O + 1,2-Diacyl-3-O-galactosyl-sn-glycerol(20:5(5Z,8Z,11Z,14Z,17Z)/16:4(6Z,9Z,12Z,15Z)) -> 3-beta-D-Galactosyl-sn-glycerol + 2 H+ + (6Z,9Z,12Z,15Z)- hexadecatetraenoate (C16:4) + (5Z,8Z,11Z,14Z,17Z)-eicosapentaenoic acid  (cytosol)
   Genes: g2373_t1

18. Galactolipid galactosyltransferase(20:5(5Z,8Z,11Z,14Z,17Z)/16:1(9Z)) (GGGT_EPA_HDE_17_h)
   1,2-Diacyl-3-O-galactosyl-sn-glycerol(20:5(5Z,8Z,11Z,14Z,17Z)/16:1(9Z)) + 1,2-Diacyl-3-O-galactosyl-sn-glycerol(20:5(5Z,8Z,11Z,14Z,17Z)/16:4(6Z,9Z,12Z,15Z)) -> 1,2-Diacyl-sn-glycerol(20:5(5Z,8Z,11Z,14Z,17Z)/16:4(6Z,9Z,12Z,15Z)) + Digalactosyl-diacylglycerol(20:5(5Z,8Z,11Z,14Z,17Z)/16:1(9Z))  (cytosol)
   Genes: g6894_t1

19. Monogalactosyldiacylglycerol synthase(20:5(5Z,8Z,11Z,14Z,17Z)/16:4(6Z,9Z,12Z,15Z)) (MGDGS_EPA_HDTTE_h)
   1,2-Diacyl-sn-glycerol(20:5(5Z,8Z,11Z,14Z,17Z)/16:4(6Z,9Z,12Z,15Z)) + UDP-alpha-D-galactose -> H+ + 1,2-Diacyl-3-O-galactosyl-sn-glycerol(20:5(5Z,8Z,11Z,14Z,17Z)/16:4(6Z,9Z,12Z,15Z)) + UDP  (cytosol)
   Genes: g2752_t1 or g6479_t2

20. Galactolipid galactosyltransferase(20:5(5Z,8Z,11Z,14Z,17Z)/16:2(9Z,12Z)) (GGGT_EPA_HDDE_17_h)
   1,2-Diacyl-3-O-galactosyl-sn-glycerol(20:5(5Z,8Z,11Z,14Z,17Z)/16:2(9Z,12Z)) + 1,2-Diacyl-3-O-galactosyl-sn-glycerol(20:5(5Z,8Z,11Z,14Z,17Z)/16:4(6Z,9Z,12Z,15Z)) -> 1,2-Diacyl-sn-glycerol(20:5(5Z,8Z,11Z,14Z,17Z)/16:4(6Z,9Z,12Z,15Z)) + Digalactosyl-diacylglycerol(20:5(5Z,8Z,11Z,14Z,17Z)/16:2(9Z,12Z))  (cytosol)
   Genes: g6894_t1

21. Galactolipid acylhydrolase (DGDG)(20:5(5Z,8Z,11Z,14Z,17Z)/16:2(9Z,12Z)) (DGDGH_EPA_HDDE_h)
   Digalactosyl-diacylglycerol(20:5(5Z,8Z,11Z,14Z,17Z)/16:2(9Z,12Z)) + 2 H2O -> 3-(6-O-alpha-D-galactosyl-beta-D-Galactosyl)-sn-glycerol + 2 H+ + (9Z,12Z)-hexadecadienoate + (5Z,8Z,11Z,14Z,17Z)-eicosapentaenoic acid  (cytosol)
   Genes: g2373_t1

22. Galactolipid galactosyltransferase(16:1(9Z)/16:1(9Z)) (GGGT_HDE_HDE_17_h)
   1,2-Diacyl-3-beta-D-galactosyl-sn-glycerol (n-C16 1) + 1,2-Diacyl-3-O-galactosyl-sn-glycerol(20:5(5Z,8Z,11Z,14Z,17Z)/16:4(6Z,9Z,12Z,15Z)) -> 1,2-Diacyl-sn-glycerol(20:5(5Z,8Z,11Z,14Z,17Z)/16:4(6Z,9Z,12Z,15Z)) + Digalactosyl-diacylglycerol(n-C16 1)  (cytosol)
   Genes: g6894_t1

23. Galactolipid acylhydrolase (DGDG)(16:1(9Z)/16:1(9Z)) (DGDGH_HDE_HDE_h)
   Digalactosyl-diacylglycerol(n-C16 1) + 2 H2O -> 3-(6-O-alpha-D-galactosyl-beta-D-Galactosyl)-sn-glycerol + 2 H+ + 2 (9Z)-hexadecenoate  (cytosol)
   Genes: g2373_t1

24. Galactolipid galactosyltransferase(16:1(9Z)/16:0) (GGGT_HDE_PALM_17_h)
   1,2-Diacyl-3-O-galactosyl-sn-glycerol(16:1(9Z)/16:0) + 1,2-Diacyl-3-O-galactosyl-sn-glycerol(20:5(5Z,8Z,11Z,14Z,17Z)/16:4(6Z,9Z,12Z,15Z)) -> 1,2-Diacyl-sn-glycerol(20:5(5Z,8Z,11Z,14Z,17Z)/16:4(6Z,9Z,12Z,15Z)) + Digalactosyl-diacylglycerol(16:1(9Z)/16:0)  (cytosol)
   Genes: g6894_t1

25. Galactolipid acylhydrolase (DGDG)(16:1(9Z)/16:0) (DGDGH_HDE_PALM_h)
   Digalactosyl-diacylglycerol(16:1(9Z)/16:0) + 2 H2O -> 3-(6-O-alpha-D-galactosyl-beta-D-Galactosyl)-sn-glycerol + 2 H+ + Hexadecanoate (C16:0) + (9Z)-hexadecenoate  (cytosol)
   Genes: g2373_t1

26. Galactolipid galactosyltransferase(20:5(5Z,8Z,11Z,14Z,17Z)/16:3(6Z,9Z,12Z)) (GGGT_EPA_HDTE_17_h)
   1,2-Diacyl-3-O-galactosyl-sn-glycerol(20:5(5Z,8Z,11Z,14Z,17Z)/16:3(6Z,9Z,12Z)) + 1,2-Diacyl-3-O-galactosyl-sn-glycerol(20:5(5Z,8Z,11Z,14Z,17Z)/16:4(6Z,9Z,12Z,15Z)) -> 1,2-Diacyl-sn-glycerol(20:5(5Z,8Z,11Z,14Z,17Z)/16:4(6Z,9Z,12Z,15Z)) + Digalactosyl-diacylglycerol(20:5(5Z,8Z,11Z,14Z,17Z)/16:3(6Z,9Z,12Z))  (cytosol)
   Genes: g6894_t1

27. Galactolipid acylhydrolase (DGDG)(20:5(5Z,8Z,11Z,14Z,17Z)/16:3(6Z,9Z,12Z)) (DGDGH_EPA_HDTE_h)
   Digalactosyl-diacylglycerol(20:5(5Z,8Z,11Z,14Z,17Z)/16:3(6Z,9Z,12Z)) + 2 H2O -> 3-(6-O-alpha-D-galactosyl-beta-D-Galactosyl)-sn-glycerol + 2 H+ + (6Z,9Z,12Z)-hexadecatrienoate (C16:3) + (5Z,8Z,11Z,14Z,17Z)-eicosapentaenoic acid  (cytosol)
   Genes: g2373_t1

28. Galactolipid galactosyltransferase(18:1(9Z)/16:1(9Z)) (GGGT_OLE_HDE_17_h)
   Monogalactosyldiacylglycerol (1-(9Z)-octadecenoyl,2-(9Z)-hexadecenoyl, 18:1(9Z)/16:1(9Z)) + 1,2-Diacyl-3-O-galactosyl-sn-glycerol(20:5(5Z,8Z,11Z,14Z,17Z)/16:4(6Z,9Z,12Z,15Z)) -> 1,2-Diacyl-sn-glycerol(20:5(5Z,8Z,11Z,14Z,17Z)/16:4(6Z,9Z,12Z,15Z)) + Digalactosyldiacylglycerol (1-(9Z)-octadecenoyl,2-(9Z)-hexadecenoyl, 18:1(9Z)/16:1(9Z))  (cytosol)
   Genes: g6894_t1

29. Galactolipid acylhydrolase (DGDG)(18:1(9Z)/16:1(9Z)) (DGDGH_OLE_HDE_h)
   Digalactosyldiacylglycerol (1-(9Z)-octadecenoyl,2-(9Z)-hexadecenoyl, 18:1(9Z)/16:1(9Z)) + 2 H2O -> 3-(6-O-alpha-D-galactosyl-beta-D-Galactosyl)-sn-glycerol + 2 H+ + (9Z)-hexadecenoate + (9Z)-octadecenoic acid (C18:1)  (cytosol)
   Genes: g2373_t1

30. Galactolipid galactosyltransferase(20:5(5Z,8Z,11Z,14Z,17Z)/16:0) (GGGT_EPA_PALM_17_h)
   1,2-Diacyl-3-O-galactosyl-sn-glycerol(20:5(5Z,8Z,11Z,14Z,17Z)/16:0) + 1,2-Diacyl-3-O-galactosyl-sn-glycerol(20:5(5Z,8Z,11Z,14Z,17Z)/16:4(6Z,9Z,12Z,15Z)) -> 1,2-Diacyl-sn-glycerol(20:5(5Z,8Z,11Z,14Z,17Z)/16:4(6Z,9Z,12Z,15Z)) + Digalactosyl-diacylglycerol(20:5(5Z,8Z,11Z,14Z,17Z)/16:0)  (cytosol)
   Genes: g6894_t1

31. Galactolipid acylhydrolase (DGDG)(20:5(5Z,8Z,11Z,14Z,17Z)/16:0) (DGDGH_EPA_PALM_h)
   Digalactosyl-diacylglycerol(20:5(5Z,8Z,11Z,14Z,17Z)/16:0) + 2 H2O -> 3-(6-O-alpha-D-galactosyl-beta-D-Galactosyl)-sn-glycerol + 2 H+ + Hexadecanoate (C16:0) + (5Z,8Z,11Z,14Z,17Z)-eicosapentaenoic acid  (cytosol)
   Genes: g2373_t1

32. Galactolipid galactosyltransferase(18:1(9Z)/16:2(9Z,12Z)) (GGGT_OLE_HDDE_17_h)
   1,2-Diacyl-3-O-galactosyl-sn-glycerol(18:1(9Z)/16:2(9Z,12Z)) + 1,2-Diacyl-3-O-galactosyl-sn-glycerol(20:5(5Z,8Z,11Z,14Z,17Z)/16:4(6Z,9Z,12Z,15Z)) -> 1,2-Diacyl-sn-glycerol(20:5(5Z,8Z,11Z,14Z,17Z)/16:4(6Z,9Z,12Z,15Z)) + Digalactosyl-diacylglycerol(18:1(9Z)/16:2(9Z,12Z))  (cytosol)
   Genes: g6894_t1

33. Galactolipid acylhydrolase (DGDG)(18:1(9Z)/16:2(9Z,12Z)) (DGDGH_OLE_HDDE_h)
   Digalactosyl-diacylglycerol(18:1(9Z)/16:2(9Z,12Z)) + 2 H2O -> 3-(6-O-alpha-D-galactosyl-beta-D-Galactosyl)-sn-glycerol + 2 H+ + (9Z,12Z)-hexadecadienoate + (9Z)-octadecenoic acid (C18:1)  (cytosol)
   Genes: g2373_t1

34. Galactolipid galactosyltransferase(18:1(9Z)/16:3(6Z,9Z,12Z)) (GGGT_OLE_HDTE_17_h)
   1,2-Diacyl-3-O-galactosyl-sn-glycerol(18:1(9Z)/16:3(6Z,9Z,12Z)) + 1,2-Diacyl-3-O-galactosyl-sn-glycerol(20:5(5Z,8Z,11Z,14Z,17Z)/16:4(6Z,9Z,12Z,15Z)) -> 1,2-Diacyl-sn-glycerol(20:5(5Z,8Z,11Z,14Z,17Z)/16:4(6Z,9Z,12Z,15Z)) + Digalactosyl-diacylglycerol(18:1(9Z)/16:3(6Z,9Z,12Z))  (cytosol)
   Genes: g6894_t1

35. Galactolipid acylhydrolase (DGDG)(18:1(9Z)/16:3(6Z,9Z,12Z)) (DGDGH_OLE_HDTE_h)
   Digalactosyl-diacylglycerol(18:1(9Z)/16:3(6Z,9Z,12Z)) + 2 H2O -> 3-(6-O-alpha-D-galactosyl-beta-D-Galactosyl)-sn-glycerol + 2 H+ + (6Z,9Z,12Z)-hexadecatrienoate (C16:3) + (9Z)-octadecenoic acid (C18:1)  (cytosol)
   Genes: g2373_t1

36. Galactolipid acylhydrolase (MGDG)(20:5(5Z,8Z,11Z,14Z,17Z)/16:3(6Z,9Z,12Z)) (MGDGH_EPA_HDTE_h)
   2 H2O + 1,2-Diacyl-3-O-galactosyl-sn-glycerol(20:5(5Z,8Z,11Z,14Z,17Z)/16:3(6Z,9Z,12Z)) -> 3-beta-D-Galactosyl-sn-glycerol + 2 H+ + (6Z,9Z,12Z)-hexadecatrienoate (C16:3) + (5Z,8Z,11Z,14Z,17Z)-eicosapentaenoic acid  (cytosol)
   Genes: g2373_t1

37. UDP-galactose-dependent DGDG synthase(20:5(5Z,8Z,11Z,14Z,17Z)/16:3(6Z,9Z,12Z)) (DGDGS_EPA_HDTE_h)
   1,2-Diacyl-3-O-galactosyl-sn-glycerol(20:5(5Z,8Z,11Z,14Z,17Z)/16:3(6Z,9Z,12Z)) + UDP-alpha-D-galactose -> Digalactosyl-diacylglycerol(20:5(5Z,8Z,11Z,14Z,17Z)/16:3(6Z,9Z,12Z)) + H+ + UDP  (cytosol)
   Genes: g1146_t1

38. Galactolipid galactosyltransferase(20:5(5Z,8Z,11Z,14Z,17Z)/16:1(9Z)) (GGGT_EPA_HDE_16_h)
   1,2-Diacyl-3-O-galactosyl-sn-glycerol(20:5(5Z,8Z,11Z,14Z,17Z)/16:1(9Z)) + 1,2-Diacyl-3-O-galactosyl-sn-glycerol(20:5(5Z,8Z,11Z,14Z,17Z)/16:3(6Z,9Z,12Z)) -> 1,2-Diacyl-sn-glycerol(20:5(5Z,8Z,11Z,14Z,17Z)/16:3(6Z,9Z,12Z)) + Digalactosyl-diacylglycerol(20:5(5Z,8Z,11Z,14Z,17Z)/16:1(9Z))  (cytosol)
   Genes: g6894_t1

39. Monogalactosyldiacylglycerol synthase(20:5(5Z,8Z,11Z,14Z,17Z)/16:3(6Z,9Z,12Z)) (MGDGS_EPA_HDTE_h)
   1,2-Diacyl-sn-glycerol(20:5(5Z,8Z,11Z,14Z,17Z)/16:3(6Z,9Z,12Z)) + UDP-alpha-D-galactose -> H+ + 1,2-Diacyl-3-O-galactosyl-sn-glycerol(20:5(5Z,8Z,11Z,14Z,17Z)/16:3(6Z,9Z,12Z)) + UDP  (cytosol)
   Genes: g2752_t1 or g6479_t2

40. Galactolipid galactosyltransferase(20:5(5Z,8Z,11Z,14Z,17Z)/16:2(9Z,12Z)) (GGGT_EPA_HDDE_16_h)
   1,2-Diacyl-3-O-galactosyl-sn-glycerol(20:5(5Z,8Z,11Z,14Z,17Z)/16:2(9Z,12Z)) + 1,2-Diacyl-3-O-galactosyl-sn-glycerol(20:5(5Z,8Z,11Z,14Z,17Z)/16:3(6Z,9Z,12Z)) -> 1,2-Diacyl-sn-glycerol(20:5(5Z,8Z,11Z,14Z,17Z)/16:3(6Z,9Z,12Z)) + Digalactosyl-diacylglycerol(20:5(5Z,8Z,11Z,14Z,17Z)/16:2(9Z,12Z))  (cytosol)
   Genes: g6894_t1

41. Galactolipid galactosyltransferase(20:5(5Z,8Z,11Z,14Z,17Z)/16:3(6Z,9Z,12Z)) (GGGT_EPA_HDTE_3_h)
   1,2-Diacyl-3-O-galactosyl-sn-glycerol(16:1(9Z)/16:0) + 1,2-Diacyl-3-O-galactosyl-sn-glycerol(20:5(5Z,8Z,11Z,14Z,17Z)/16:3(6Z,9Z,12Z)) -> 1,2-Diacyl-sn-glycerol(16:1(9Z)/16:0) + Digalactosyl-diacylglycerol(20:5(5Z,8Z,11Z,14Z,17Z)/16:3(6Z,9Z,12Z))  (cytosol)
   Genes: g6894_t1

42. Monogalactosyldiacylglycerol synthase(16:1(9Z)/16:0) (MGDGS_HDE_PALM_h)
   1,2-Diacyl-sn-glycerol(16:1(9Z)/16:0) + UDP-alpha-D-galactose -> H+ + 1,2-Diacyl-3-O-galactosyl-sn-glycerol(16:1(9Z)/16:0) + UDP  (cytosol)
   Genes: g2752_t1 or g6479_t2

43. Galactolipid galactosyltransferase(20:5(5Z,8Z,11Z,14Z,17Z)/16:1(9Z)) (GGGT_EPA_HDE_3_h)
   1,2-Diacyl-3-O-galactosyl-sn-glycerol(16:1(9Z)/16:0) + 1,2-Diacyl-3-O-galactosyl-sn-glycerol(20:5(5Z,8Z,11Z,14Z,17Z)/16:1(9Z)) -> 1,2-Diacyl-sn-glycerol(16:1(9Z)/16:0) + Digalactosyl-diacylglycerol(20:5(5Z,8Z,11Z,14Z,17Z)/16:1(9Z))  (cytosol)
   Genes: g6894_t1

44. Galactolipid galactosyltransferase(20:5(5Z,8Z,11Z,14Z,17Z)/16:2(9Z,12Z)) (GGGT_EPA_HDDE_3_h)
   1,2-Diacyl-3-O-galactosyl-sn-glycerol(16:1(9Z)/16:0) + 1,2-Diacyl-3-O-galactosyl-sn-glycerol(20:5(5Z,8Z,11Z,14Z,17Z)/16:2(9Z,12Z)) -> 1,2-Diacyl-sn-glycerol(16:1(9Z)/16:0) + Digalactosyl-diacylglycerol(20:5(5Z,8Z,11Z,14Z,17Z)/16:2(9Z,12Z))  (cytosol)
   Genes: g6894_t1

45. Galactolipid acylhydrolase (MGDG)(16:1(9Z)/16:0) (MGDGH_HDE_PALM_h)
   2 H2O + 1,2-Diacyl-3-O-galactosyl-sn-glycerol(16:1(9Z)/16:0) -> 3-beta-D-Galactosyl-sn-glycerol + 2 H+ + Hexadecanoate (C16:0) + (9Z)-hexadecenoate  (cytosol)
   Genes: g2373_t1

46. UDP-galactose-dependent DGDG synthase(16:1(9Z)/16:0) (DGDGS_HDE_PALM_h)
   1,2-Diacyl-3-O-galactosyl-sn-glycerol(16:1(9Z)/16:0) + UDP-alpha-D-galactose -> Digalactosyl-diacylglycerol(16:1(9Z)/16:0) + H+ + UDP  (cytosol)
   Genes: g1146_t1

47. Galactolipid galactosyltransferase(16:1(9Z)/16:0) (GGGT_HDE_PALM_4_h)
   1,2-Diacyl-3-O-galactosyl-sn-glycerol(16:1(9Z)/16:0) + 1,2-Diacyl-3-beta-D-galactosyl-sn-glycerol (n-C16 1) -> 1,2-Diacyl-sn-glycerol(16:1(9Z)/16:1(9Z)) + Digalactosyl-diacylglycerol(16:1(9Z)/16:0)  (cytosol)
   Genes: g6894_t1

48. Monogalactosyldiacylglycerol synthase(16:1(9Z)/16:1(9Z)) (MGDGS_HDE_HDE_h)
   1,2-Diacyl-sn-glycerol(16:1(9Z)/16:1(9Z)) + UDP-alpha-D-galactose -> H+ + 1,2-Diacyl-3-beta-D-galactosyl-sn-glycerol (n-C16 1) + UDP  (cytosol)
   Genes: g2752_t1 or g6479_t2

49. Delta-12 desaturase (16:1(9Z)/16:2(9Z,12Z))(MGDG sn-2) (MGDGD12DS_HDE_HDDE_sn2_h)
   2 Ferredoxin (reduced) [2Fe-2S] [chloroplast] + 2 H+ [cytosol] + 1,2-Diacyl-3-beta-D-galactosyl-sn-glycerol (n-C16 1) [cytosol] + Oxygen [cytosol] -> 2 Ferredoxin (oxidized) [2Fe-2S] [chloroplast] + 2 H2O [cytosol] + 1,2-Diacyl-3-O-galactosyl-sn-glycerol(16:1(9Z)/16:2(9Z,12Z)) [cytosol]
   Genes: g1789_t1

50. Delta-6` desaturase (16:1(9Z)/16:3(6Z,9Z,12Z))(MGDG sn-2) (MGDGD6DS_HDE_HDTE_sn2_h)
   2 Ferredoxin (reduced) [2Fe-2S] [chloroplast] + 2 H+ [cytosol] + 1,2-Diacyl-3-O-galactosyl-sn-glycerol(16:1(9Z)/16:2(9Z,12Z)) [cytosol] + Oxygen [cytosol] -> 2 Ferredoxin (oxidized) [2Fe-2S] [chloroplast] + 2 H2O [cytosol] + 1,2-Diacyl-3-O-galactosyl-sn-glycerol(16:1(9Z)/16:3(6Z,9Z,12Z)) [cytosol]
   Genes: g2560_t1

51. Galactolipid acylhydrolase (MGDG)(16:1(9Z)/16:3(6Z,9Z,12Z)) (MGDGH_HDE_HDTE_h)
   2 H2O + 1,2-Diacyl-3-O-galactosyl-sn-glycerol(16:1(9Z)/16:3(6Z,9Z,12Z)) -> 3-beta-D-Galactosyl-sn-glycerol + 2 H+ + (6Z,9Z,12Z)-hexadecatrienoate (C16:3) + (9Z)-hexadecenoate  (cytosol)
   Genes: g2373_t1

52. Delta-12 desaturase (16:2(9Z,12Z)/16:3(6Z,9Z,12Z))(MGDG sn-1) (MGDGD12DS_HDDE_HDTE_sn1_h)
   2 Ferredoxin (reduced) [2Fe-2S] [chloroplast] + 2 H+ [cytosol] + 1,2-Diacyl-3-O-galactosyl-sn-glycerol(16:1(9Z)/16:3(6Z,9Z,12Z)) [cytosol] + Oxygen [cytosol] -> 2 Ferredoxin (oxidized) [2Fe-2S] [chloroplast] + 2 H2O [cytosol] + 1,2-Diacyl-3-O-galactosyl-sn-glycerol(16:2(9Z,12Z)/16:3(6Z,9Z,12Z)) [cytosol]
   Genes: g1789_t1

53. Galactolipid acylhydrolase (MGDG)(16:2(9Z,12Z)/16:3(6Z,9Z,12Z)) (MGDGH_HDDE_HDTE_h)
   2 H2O + 1,2-Diacyl-3-O-galactosyl-sn-glycerol(16:2(9Z,12Z)/16:3(6Z,9Z,12Z)) -> 3-beta-D-Galactosyl-sn-glycerol + 2 H+ + (6Z,9Z,12Z)-hexadecatrienoate (C16:3) + (9Z,12Z)-hexadecadienoate  (cytosol)
   Genes: g2373_t1

54. Galactolipid galactosyltransferase(20:5(5Z,8Z,11Z,14Z,17Z)/16:1(9Z)) (GGGT_EPA_HDE_14_h)
   1,2-Diacyl-3-O-galactosyl-sn-glycerol(16:1(9Z)/16:3(6Z,9Z,12Z)) + 1,2-Diacyl-3-O-galactosyl-sn-glycerol(20:5(5Z,8Z,11Z,14Z,17Z)/16:1(9Z)) -> 1,2-Diacyl-sn-glycerol(16:1(9Z)/16:3(6Z,9Z,12Z)) + Digalactosyl-diacylglycerol(20:5(5Z,8Z,11Z,14Z,17Z)/16:1(9Z))  (cytosol)
   Genes: g6894_t1

55. Monogalactosyldiacylglycerol synthase(16:1(9Z)/16:3(6Z,9Z,12Z)) (MGDGS_HDE_HDTE_h)
   1,2-Diacyl-sn-glycerol(16:1(9Z)/16:3(6Z,9Z,12Z)) + UDP-alpha-D-galactose -> H+ + 1,2-Diacyl-3-O-galactosyl-sn-glycerol(16:1(9Z)/16:3(6Z,9Z,12Z)) + UDP  (cytosol)
   Genes: g2752_t1 or g6479_t2

56. Galactolipid galactosyltransferase(20:5(5Z,8Z,11Z,14Z,17Z)/16:2(9Z,12Z)) (GGGT_EPA_HDDE_14_h)
   1,2-Diacyl-3-O-galactosyl-sn-glycerol(16:1(9Z)/16:3(6Z,9Z,12Z)) + 1,2-Diacyl-3-O-galactosyl-sn-glycerol(20:5(5Z,8Z,11Z,14Z,17Z)/16:2(9Z,12Z)) -> 1,2-Diacyl-sn-glycerol(16:1(9Z)/16:3(6Z,9Z,12Z)) + Digalactosyl-diacylglycerol(20:5(5Z,8Z,11Z,14Z,17Z)/16:2(9Z,12Z))  (cytosol)
   Genes: g6894_t1

57. Galactolipid galactosyltransferase(16:1(9Z)/16:0) (GGGT_HDE_PALM_14_h)
   1,2-Diacyl-3-O-galactosyl-sn-glycerol(16:1(9Z)/16:0) + 1,2-Diacyl-3-O-galactosyl-sn-glycerol(16:1(9Z)/16:3(6Z,9Z,12Z)) -> 1,2-Diacyl-sn-glycerol(16:1(9Z)/16:3(6Z,9Z,12Z)) + Digalactosyl-diacylglycerol(16:1(9Z)/16:0)  (cytosol)
   Genes: g6894_t1

58. Galactolipid galactosyltransferase(16:1(9Z)/16:1(9Z)) (GGGT_HDE_HDE_14_h)
   1,2-Diacyl-3-O-galactosyl-sn-glycerol(16:1(9Z)/16:3(6Z,9Z,12Z)) + 1,2-Diacyl-3-beta-D-galactosyl-sn-glycerol (n-C16 1) -> 1,2-Diacyl-sn-glycerol(16:1(9Z)/16:3(6Z,9Z,12Z)) + Digalactosyl-diacylglycerol(n-C16 1)  (cytosol)
   Genes: g6894_t1

59. Galactolipid galactosyltransferase(20:5(5Z,8Z,11Z,14Z,17Z)/16:3(6Z,9Z,12Z)) (GGGT_EPA_HDTE_14_h)
   1,2-Diacyl-3-O-galactosyl-sn-glycerol(16:1(9Z)/16:3(6Z,9Z,12Z)) + 1,2-Diacyl-3-O-galactosyl-sn-glycerol(20:5(5Z,8Z,11Z,14Z,17Z)/16:3(6Z,9Z,12Z)) -> 1,2-Diacyl-sn-glycerol(16:1(9Z)/16:3(6Z,9Z,12Z)) + Digalactosyl-diacylglycerol(20:5(5Z,8Z,11Z,14Z,17Z)/16:3(6Z,9Z,12Z))  (cytosol)
   Genes: g6894_t1

60. Galactolipid galactosyltransferase(18:1(9Z)/16:1(9Z)) (GGGT_OLE_HDE_14_h)
   1,2-Diacyl-3-O-galactosyl-sn-glycerol(16:1(9Z)/16:3(6Z,9Z,12Z)) + Monogalactosyldiacylglycerol (1-(9Z)-octadecenoyl,2-(9Z)-hexadecenoyl, 18:1(9Z)/16:1(9Z)) -> 1,2-Diacyl-sn-glycerol(16:1(9Z)/16:3(6Z,9Z,12Z)) + Digalactosyldiacylglycerol (1-(9Z)-octadecenoyl,2-(9Z)-hexadecenoyl, 18:1(9Z)/16:1(9Z))  (cytosol)
   Genes: g6894_t1

61. Galactolipid galactosyltransferase(20:5(5Z,8Z,11Z,14Z,17Z)/16:0) (GGGT_EPA_PALM_14_h)
   1,2-Diacyl-3-O-galactosyl-sn-glycerol(16:1(9Z)/16:3(6Z,9Z,12Z)) + 1,2-Diacyl-3-O-galactosyl-sn-glycerol(20:5(5Z,8Z,11Z,14Z,17Z)/16:0) -> 1,2-Diacyl-sn-glycerol(16:1(9Z)/16:3(6Z,9Z,12Z)) + Digalactosyl-diacylglycerol(20:5(5Z,8Z,11Z,14Z,17Z)/16:0)  (cytosol)
   Genes: g6894_t1

62. Galactolipid galactosyltransferase(18:1(9Z)/16:2(9Z,12Z)) (GGGT_OLE_HDDE_14_h)
   1,2-Diacyl-3-O-galactosyl-sn-glycerol(16:1(9Z)/16:3(6Z,9Z,12Z)) + 1,2-Diacyl-3-O-galactosyl-sn-glycerol(18:1(9Z)/16:2(9Z,12Z)) -> 1,2-Diacyl-sn-glycerol(16:1(9Z)/16:3(6Z,9Z,12Z)) + Digalactosyl-diacylglycerol(18:1(9Z)/16:2(9Z,12Z))  (cytosol)
   Genes: g6894_t1

63. Galactolipid galactosyltransferase(18:1(9Z)/16:3(6Z,9Z,12Z)) (GGGT_OLE_HDTE_14_h)
   1,2-Diacyl-3-O-galactosyl-sn-glycerol(16:1(9Z)/16:3(6Z,9Z,12Z)) + 1,2-Diacyl-3-O-galactosyl-sn-glycerol(18:1(9Z)/16:3(6Z,9Z,12Z)) -> 1,2-Diacyl-sn-glycerol(16:1(9Z)/16:3(6Z,9Z,12Z)) + Digalactosyl-diacylglycerol(18:1(9Z)/16:3(6Z,9Z,12Z))  (cytosol)
   Genes: g6894_t1

64. Galactolipid acylhydrolase (MGDG)(16:1(9Z)/16:2(9Z,12Z)) (MGDGH_HDE_HDDE_h)
   2 H2O + 1,2-Diacyl-3-O-galactosyl-sn-glycerol(16:1(9Z)/16:2(9Z,12Z)) -> 3-beta-D-Galactosyl-sn-glycerol + 2 H+ + (9Z,12Z)-hexadecadienoate + (9Z)-hexadecenoate  (cytosol)
   Genes: g2373_t1

65. Galactolipid galactosyltransferase(20:5(5Z,8Z,11Z,14Z,17Z)/16:1(9Z)) (GGGT_EPA_HDE_10_h)
   1,2-Diacyl-3-O-galactosyl-sn-glycerol(16:1(9Z)/16:2(9Z,12Z)) + 1,2-Diacyl-3-O-galactosyl-sn-glycerol(20:5(5Z,8Z,11Z,14Z,17Z)/16:1(9Z)) -> 1,2-Diacyl-sn-glycerol(16:1(9Z)/16:2(9Z,12Z)) + Digalactosyl-diacylglycerol(20:5(5Z,8Z,11Z,14Z,17Z)/16:1(9Z))  (cytosol)
   Genes: g6894_t1

66. Monogalactosyldiacylglycerol synthase(16:1(9Z)/16:2(9Z,12Z)) (MGDGS_HDE_HDDE_h)
   1,2-Diacyl-sn-glycerol(16:1(9Z)/16:2(9Z,12Z)) + UDP-alpha-D-galactose -> H+ + 1,2-Diacyl-3-O-galactosyl-sn-glycerol(16:1(9Z)/16:2(9Z,12Z)) + UDP  (cytosol)
   Genes: g2752_t1 or g6479_t2

67. Galactolipid galactosyltransferase(20:5(5Z,8Z,11Z,14Z,17Z)/16:2(9Z,12Z)) (GGGT_EPA_HDDE_10_h)
   1,2-Diacyl-3-O-galactosyl-sn-glycerol(16:1(9Z)/16:2(9Z,12Z)) + 1,2-Diacyl-3-O-galactosyl-sn-glycerol(20:5(5Z,8Z,11Z,14Z,17Z)/16:2(9Z,12Z)) -> 1,2-Diacyl-sn-glycerol(16:1(9Z)/16:2(9Z,12Z)) + Digalactosyl-diacylglycerol(20:5(5Z,8Z,11Z,14Z,17Z)/16:2(9Z,12Z))  (cytosol)
   Genes: g6894_t1

68. Galactolipid galactosyltransferase(16:1(9Z)/16:0) (GGGT_HDE_PALM_10_h)
   1,2-Diacyl-3-O-galactosyl-sn-glycerol(16:1(9Z)/16:0) + 1,2-Diacyl-3-O-galactosyl-sn-glycerol(16:1(9Z)/16:2(9Z,12Z)) -> 1,2-Diacyl-sn-glycerol(16:1(9Z)/16:2(9Z,12Z)) + Digalactosyl-diacylglycerol(16:1(9Z)/16:0)  (cytosol)
   Genes: g6894_t1

69. Galactolipid galactosyltransferase(16:1(9Z)/16:1(9Z)) (GGGT_HDE_HDE_10_h)
   1,2-Diacyl-3-O-galactosyl-sn-glycerol(16:1(9Z)/16:2(9Z,12Z)) + 1,2-Diacyl-3-beta-D-galactosyl-sn-glycerol (n-C16 1) -> 1,2-Diacyl-sn-glycerol(16:1(9Z)/16:2(9Z,12Z)) + Digalactosyl-diacylglycerol(n-C16 1)  (cytosol)
   Genes: g6894_t1

70. Galactolipid galactosyltransferase(20:5(5Z,8Z,11Z,14Z,17Z)/16:3(6Z,9Z,12Z)) (GGGT_EPA_HDTE_10_h)
   1,2-Diacyl-3-O-galactosyl-sn-glycerol(16:1(9Z)/16:2(9Z,12Z)) + 1,2-Diacyl-3-O-galactosyl-sn-glycerol(20:5(5Z,8Z,11Z,14Z,17Z)/16:3(6Z,9Z,12Z)) -> 1,2-Diacyl-sn-glycerol(16:1(9Z)/16:2(9Z,12Z)) + Digalactosyl-diacylglycerol(20:5(5Z,8Z,11Z,14Z,17Z)/16:3(6Z,9Z,12Z))  (cytosol)
   Genes: g6894_t1

71. Galactolipid galactosyltransferase(18:1(9Z)/16:1(9Z)) (GGGT_OLE_HDE_10_h)
   1,2-Diacyl-3-O-galactosyl-sn-glycerol(16:1(9Z)/16:2(9Z,12Z)) + Monogalactosyldiacylglycerol (1-(9Z)-octadecenoyl,2-(9Z)-hexadecenoyl, 18:1(9Z)/16:1(9Z)) -> 1,2-Diacyl-sn-glycerol(16:1(9Z)/16:2(9Z,12Z)) + Digalactosyldiacylglycerol (1-(9Z)-octadecenoyl,2-(9Z)-hexadecenoyl, 18:1(9Z)/16:1(9Z))  (cytosol)
   Genes: g6894_t1

72. Galactolipid galactosyltransferase(20:5(5Z,8Z,11Z,14Z,17Z)/16:0) (GGGT_EPA_PALM_10_h)
   1,2-Diacyl-3-O-galactosyl-sn-glycerol(16:1(9Z)/16:2(9Z,12Z)) + 1,2-Diacyl-3-O-galactosyl-sn-glycerol(20:5(5Z,8Z,11Z,14Z,17Z)/16:0) -> 1,2-Diacyl-sn-glycerol(16:1(9Z)/16:2(9Z,12Z)) + Digalactosyl-diacylglycerol(20:5(5Z,8Z,11Z,14Z,17Z)/16:0)  (cytosol)
   Genes: g6894_t1

73. Galactolipid galactosyltransferase(18:1(9Z)/16:2(9Z,12Z)) (GGGT_OLE_HDDE_10_h)
   1,2-Diacyl-3-O-galactosyl-sn-glycerol(16:1(9Z)/16:2(9Z,12Z)) + 1,2-Diacyl-3-O-galactosyl-sn-glycerol(18:1(9Z)/16:2(9Z,12Z)) -> 1,2-Diacyl-sn-glycerol(16:1(9Z)/16:2(9Z,12Z)) + Digalactosyl-diacylglycerol(18:1(9Z)/16:2(9Z,12Z))  (cytosol)
   Genes: g6894_t1

74. Galactolipid galactosyltransferase(18:1(9Z)/16:3(6Z,9Z,12Z)) (GGGT_OLE_HDTE_10_h)
   1,2-Diacyl-3-O-galactosyl-sn-glycerol(16:1(9Z)/16:2(9Z,12Z)) + 1,2-Diacyl-3-O-galactosyl-sn-glycerol(18:1(9Z)/16:3(6Z,9Z,12Z)) -> 1,2-Diacyl-sn-glycerol(16:1(9Z)/16:2(9Z,12Z)) + Digalactosyl-diacylglycerol(18:1(9Z)/16:3(6Z,9Z,12Z))  (cytosol)
   Genes: g6894_t1

75. Galactolipid galactosyltransferase(20:5(5Z,8Z,11Z,14Z,17Z)/16:1(9Z)) (GGGT_EPA_HDE_4_h)
   1,2-Diacyl-3-beta-D-galactosyl-sn-glycerol (n-C16 1) + 1,2-Diacyl-3-O-galactosyl-sn-glycerol(20:5(5Z,8Z,11Z,14Z,17Z)/16:1(9Z)) -> 1,2-Diacyl-sn-glycerol(16:1(9Z)/16:1(9Z)) + Digalactosyl-diacylglycerol(20:5(5Z,8Z,11Z,14Z,17Z)/16:1(9Z))  (cytosol)
   Genes: g6894_t1

76. Galactolipid galactosyltransferase(20:5(5Z,8Z,11Z,14Z,17Z)/16:2(9Z,12Z)) (GGGT_EPA_HDDE_4_h)
   1,2-Diacyl-3-beta-D-galactosyl-sn-glycerol (n-C16 1) + 1,2-Diacyl-3-O-galactosyl-sn-glycerol(20:5(5Z,8Z,11Z,14Z,17Z)/16:2(9Z,12Z)) -> 1,2-Diacyl-sn-glycerol(16:1(9Z)/16:1(9Z)) + Digalactosyl-diacylglycerol(20:5(5Z,8Z,11Z,14Z,17Z)/16:2(9Z,12Z))  (cytosol)
   Genes: g6894_t1

77. Galactolipid acylhydrolase (MGDG)(16:1(9Z)/16:1(9Z)) (MGDGH_HDE_HDE_h)
   2 H2O + 1,2-Diacyl-3-beta-D-galactosyl-sn-glycerol (n-C16 1) -> 3-beta-D-Galactosyl-sn-glycerol + 2 H+ + 2 (9Z)-hexadecenoate  (cytosol)
   Genes: g2373_t1

78. UDP-galactose-dependent DGDG synthase(16:1(9Z)/16:1(9Z)) (DGDGS_HDE_HDE_h)
   1,2-Diacyl-3-beta-D-galactosyl-sn-glycerol (n-C16 1) + UDP-alpha-D-galactose -> Digalactosyl-diacylglycerol(n-C16 1) + H+ + UDP  (cytosol)
   Genes: g1146_t1

79. Galactolipid galactosyltransferase(16:1(9Z)/16:1(9Z)) (GGGT_HDE_HDE_3_h)
   1,2-Diacyl-3-O-galactosyl-sn-glycerol(16:1(9Z)/16:0) + 1,2-Diacyl-3-beta-D-galactosyl-sn-glycerol (n-C16 1) -> 1,2-Diacyl-sn-glycerol(16:1(9Z)/16:0) + Digalactosyl-diacylglycerol(n-C16 1)  (cytosol)
   Genes: g6894_t1

80. Galactolipid galactosyltransferase(16:1(9Z)/16:1(9Z)) (GGGT_HDE_HDE_8_h)
   1,2-Diacyl-3-beta-D-galactosyl-sn-glycerol (n-C16 1) + 1,2-Diacyl-3-O-galactosyl-sn-glycerol(20:5(5Z,8Z,11Z,14Z,17Z)/16:1(9Z)) -> 1,2-Diacyl-sn-glycerol(20:5(5Z,8Z,11Z,14Z,17Z)/16:1(9Z)) + Digalactosyl-diacylglycerol(n-C16 1)  (cytosol)
   Genes: g6894_t1

81. Monogalactosyldiacylglycerol synthase(20:5(5Z,8Z,11Z,14Z,17Z)/16:1(9Z)) (MGDGS_EPA_HDE_c)
   1,2-Diacyl-sn-glycerol(20:5(5Z,8Z,11Z,14Z,17Z)/16:1(9Z)) + UDP-alpha-D-galactose -> H+ + 1,2-Diacyl-3-O-galactosyl-sn-glycerol(20:5(5Z,8Z,11Z,14Z,17Z)/16:1(9Z)) + UDP  (cytosol)
   Genes: g2752_t1

82. UDP-galactose-dependent DGDG synthase(20:5(5Z,8Z,11Z,14Z,17Z)/16:1(9Z)) (DGDGS_EPA_HDE_h)
   1,2-Diacyl-3-O-galactosyl-sn-glycerol(20:5(5Z,8Z,11Z,14Z,17Z)/16:1(9Z)) + UDP-alpha-D-galactose -> Digalactosyl-diacylglycerol(20:5(5Z,8Z,11Z,14Z,17Z)/16:1(9Z)) + H+ + UDP  (cytosol)
   Genes: g1146_t1

83. Galactolipid galactosyltransferase(20:5(5Z,8Z,11Z,14Z,17Z)/16:2(9Z,12Z)) (GGGT_EPA_HDDE_8_h)
   1,2-Diacyl-3-O-galactosyl-sn-glycerol(20:5(5Z,8Z,11Z,14Z,17Z)/16:1(9Z)) + 1,2-Diacyl-3-O-galactosyl-sn-glycerol(20:5(5Z,8Z,11Z,14Z,17Z)/16:2(9Z,12Z)) -> 1,2-Diacyl-sn-glycerol(20:5(5Z,8Z,11Z,14Z,17Z)/16:1(9Z)) + Digalactosyl-diacylglycerol(20:5(5Z,8Z,11Z,14Z,17Z)/16:2(9Z,12Z))  (cytosol)
   Genes: g6894_t1

84. Galactolipid acylhydrolase (MGDG)(20:5(5Z,8Z,11Z,14Z,17Z)/16:1(9Z)) (MGDGH_EPA_HDE_h)
   2 H2O + 1,2-Diacyl-3-O-galactosyl-sn-glycerol(20:5(5Z,8Z,11Z,14Z,17Z)/16:1(9Z)) -> 3-beta-D-Galactosyl-sn-glycerol + 2 H+ + (9Z)-hexadecenoate + (5Z,8Z,11Z,14Z,17Z)-eicosapentaenoic acid  (cytosol)
   Genes: g2373_t1

85. Galactolipid galactosyltransferase(20:5(5Z,8Z,11Z,14Z,17Z)/16:1(9Z)) (GGGT_EPA_HDE_2_c)
   2 1,2-Diacyl-3-O-galactosyl-sn-glycerol(20:5(5Z,8Z,11Z,14Z,17Z)/16:1(9Z)) -> 1,2-Diacyl-sn-glycerol(20:5(5Z,8Z,11Z,14Z,17Z)/16:1(9Z)) + Digalactosyl-diacylglycerol(20:5(5Z,8Z,11Z,14Z,17Z)/16:1(9Z))  (cytosol)
   Genes: g6717_t1

86. Galactolipid galactosyltransferase(16:1(9Z)/16:0) (GGGT_HDE_PALM_8_h)
   1,2-Diacyl-3-O-galactosyl-sn-glycerol(16:1(9Z)/16:0) + 1,2-Diacyl-3-O-galactosyl-sn-glycerol(20:5(5Z,8Z,11Z,14Z,17Z)/16:1(9Z)) -> 1,2-Diacyl-sn-glycerol(20:5(5Z,8Z,11Z,14Z,17Z)/16:1(9Z)) + Digalactosyl-diacylglycerol(16:1(9Z)/16:0)  (cytosol)
   Genes: g6894_t1

87. Galactolipid galactosyltransferase(20:5(5Z,8Z,11Z,14Z,17Z)/16:1(9Z)) (GGGT_EPA_HDE_2_h)
   1,2-Diacyl-3-O-galactosyl-sn-glycerol(14:0/16:1(9Z)) + 1,2-Diacyl-3-O-galactosyl-sn-glycerol(20:5(5Z,8Z,11Z,14Z,17Z)/16:1(9Z)) -> 1,2-Diacyl-sn-glycerol(14:0/16:1(9Z)) + Digalactosyl-diacylglycerol(20:5(5Z,8Z,11Z,14Z,17Z)/16:1(9Z))  (cytosol)
   Genes: g6894_t1

88. Monogalactosyldiacylglycerol synthase(14:0/16:1(9Z)) (MGDGS_MYRS_HDE_h)
   1,2-Diacyl-sn-glycerol(14:0/16:1(9Z)) + UDP-alpha-D-galactose -> H+ + 1,2-Diacyl-3-O-galactosyl-sn-glycerol(14:0/16:1(9Z)) + UDP  (cytosol)
   Genes: g2752_t1 or g6479_t2